# agt
Organism: Xenopus tropicalis

Receptors in cell-cell communication lists:
- agtr1: listed by ConnectomeDB2025; inferred from the human pair; PMID 10193788, 12006574, 15930094, 17138938, 21464395, 2775266, 37540598
- agtr2: listed by ConnectomeDB2025; inferred from the human pair; PMID 17138938, 21464395, 2775266, 37540598, 8185599
- lrp2: listed by ConnectomeDB2025; inferred from the human pair; PMID 15467006
- mas1: listed by ConnectomeDB2025; inferred from the human pair; PMID 12829792